Organism: Hymenobacter gummosus. Proteins placed by automatic annotation (unreviewed entries).

Member: alpha,alpha-trehalose-phosphate synthase (UDP-forming) (EC 2.4.1.15). Genes: EJV47_16745 (A0A431U117)
  D-glucose 6-phosphate + UDP-alpha-D-glucose = alpha,alpha-trehalose 6-phosphate + UDP + H(+) [RHEA:18889]

Pathway: trehalose biosynthesis (glycan biosynthesis) in Hymenobacter gummosus.
